Pathway: Pentose phosphate pathway - Galbibacter sp. BG1
KEGG pathway gaa00030
Organism: Galbibacter sp. BG1 (Prokaryotes > Bacteria > Bacteroidota > Galbibacter)
Genes are placed on KEGG's reference pathway by orthology. The organism may not use every step.
Only part of this genome's gene assignments is listed here.
Class: Metabolism > Carbohydrate metabolism

Pentose phosphate pathway (Pentose phosphate cycle) (module M00004, complete in this genome)
(1) beta-D-Glucose 6-phosphate => D-Glucono-1,5-lactone 6-phosphate. beta-D-Glucose 6-phosphate + NADP+ <=> D-Glucono-1,5-lactone 6-phosphate + NADPH + H+ (R02736, EC 1.1.1.363, 1.1.1.49). Catalysed by glucose-6-phosphate 1-dehydrogenase: HX109_10155. Alternatively: beta-D-Glucose 6-phosphate + NAD+ <=> D-Glucono-1,5-lactone 6-phosphate + NADH + H+ (R10907, EC 1.1.1.363). Catalysed by glucose-6-phosphate 1-dehydrogenase: HX109_10155.
(2) D-Glucono-1,5-lactone 6-phosphate => 6-Phospho-D-gluconate. D-Glucono-1,5-lactone 6-phosphate + H2O <=> 6-Phospho-D-gluconate (R02035, EC 3.1.1.31). Catalysed by 6-phosphogluconolactonase: pgl (HX109_10150); 6-phosphogluconolactonase: HX109_12245.
(3) 6-Phospho-D-gluconate => D-Ribulose 5-phosphate. 6-Phospho-D-gluconate + NADP+ <=> D-Ribulose 5-phosphate + CO2 + NADPH + H+ (R01528, EC 1.1.1.44). Catalysed by 6-phosphogluconate dehydrogenase: gndA (HX109_10160). Alternatively: 6-Phospho-D-gluconate + NAD+ <=> D-Ribulose 5-phosphate + CO2 + NADH + H+ (R10221, EC 1.1.1.343). Catalysed by 6-phosphogluconate dehydrogenase: gndA.
(4) D-Ribulose 5-phosphate <=> D-Xylulose 5-phosphate (R01529, EC 5.1.3.1). Catalysed by ribulose-phosphate 3-epimerase: HX109_02120.
(5) From the product of step 3: D-Ribulose 5-phosphate <=> D-Ribose 5-phosphate. D-Ribose 5-phosphate <=> D-Ribulose 5-phosphate (R01056, EC 5.3.1.6). Catalysed by ribose 5-phosphate isomerase B: rpiB (HX109_05870), HX109_10165.
(6) D-Ribose 5-phosphate + D-Xylulose 5-phosphate <=> Sedoheptulose 7-phosphate + D-Glyceraldehyde 3-phosphate. Sedoheptulose 7-phosphate + D-Glyceraldehyde 3-phosphate <=> D-Ribose 5-phosphate + D-Xylulose 5-phosphate (R01641, EC 2.2.1.1). Catalysed by transketolase: HX109_01835, HX109_01840.
(7) Sedoheptulose 7-phosphate + D-Glyceraldehyde 3-phosphate <=> D-Erythrose 4-phosphate + D-Fructose 6-phosphate (R08575, EC 2.2.1.2). Catalysed by transaldolase: fsa (HX109_13725).
(8) D-Erythrose 4-phosphate + D-Xylulose 5-phosphate <=> D-Fructose 6-phosphate + D-Glyceraldehyde 3-phosphate. D-Fructose 6-phosphate + D-Glyceraldehyde 3-phosphate <=> D-Erythrose 4-phosphate + D-Xylulose 5-phosphate (R01067, EC 2.2.1.1). Catalysed by transketolase: HX109_01835, HX109_01840.
(9) D-Fructose 6-phosphate <=> alpha-D-Glucose 6-phosphate. alpha-D-Glucose 6-phosphate <=> D-Fructose 6-phosphate (R13199, EC 5.3.1.9). Catalysed by glucose-6-phosphate isomerase: pgi (HX109_07265).
(10) alpha-D-Glucose 6-phosphate <=> beta-D-Glucose 6-phosphate (R02739, EC 5.3.1.9). Catalysed by glucose-6-phosphate isomerase: pgi.

Formaldehyde assimilation, ribulose monophosphate pathway (module M00345, partly present)
(1) D-Ribulose 5-phosphate + Formaldehyde <=> D-arabino-Hex-3-ulose 6-phosphate. Reaction R05338.
(2) D-arabino-Hex-3-ulose 6-phosphate <=> D-Fructose 6-phosphate. Reaction R05339.
(3) D-Fructose 6-phosphate => D-Fructose 1,6-bisphosphate. ATP + D-Fructose 6-phosphate <=> ADP + D-Fructose 1,6-bisphosphate (R00756, EC 2.7.1.11). Catalysed by 6-phosphofructokinase 1: pfkA (HX109_01505).
(4) D-Fructose 1,6-bisphosphate <=> D-Glyceraldehyde 3-phosphate. D-Fructose 1,6-bisphosphate <=> Glycerone phosphate + D-Glyceraldehyde 3-phosphate (R01068, EC 4.1.2.13). Catalysed by fructose-bisphosphate aldolase, class II: fbaA (HX109_09915).

Further reactions
- 2-Dehydro-3-deoxy-6-phospho-D-gluconate <=> D-Glyceraldehyde 3-phosphate + Pyruvate (R05605, EC 4.1.2.14). Catalysed by 2-dehydro-3-deoxyphosphogluconate aldolase / (4S)-4-hydroxy-2-oxoglutarate aldolase: HX109_13090, HX109_16200.
- D-Ribose 5-phosphate <=> 5-Phospho-alpha-D-ribose 1-diphosphate. ATP + D-Ribose 5-phosphate <=> AMP + 5-Phospho-alpha-D-ribose 1-diphosphate (R01049, EC 2.7.6.1). Catalysed by ribose-phosphate pyrophosphokinase: HX109_00570, HX109_07965.
- 2-Dehydro-3-deoxy-D-gluconate => 2-Dehydro-3-deoxy-6-phospho-D-gluconate. ATP + 2-Dehydro-3-deoxy-D-gluconate <=> ADP + 2-Dehydro-3-deoxy-6-phospho-D-gluconate (R01541, EC 2.7.1.45). Catalysed by 2-dehydro-3-deoxygluconokinase: HX109_13085, HX109_16195.
- D-Glyceraldehyde 3-phosphate => 3-Phospho-D-glycerate. D-Glyceraldehyde 3-phosphate + NADP+ + H2O <=> 3-Phospho-D-glycerate + NADPH + H+ (R01058, EC 1.2.1.9). Catalysed by glyceraldehyde-3-phosphate dehydrogenase (NADP+): HX109_12455.
- D-Fructose 1,6-bisphosphate => D-Fructose 6-phosphate. D-Fructose 1,6-bisphosphate + H2O <=> D-Fructose 6-phosphate + Orthophosphate (R00762, EC 3.1.3.11). Catalysed by fructose-1,6-bisphosphatase I: fbp (HX109_08075).
- alpha-D-Glucose 6-phosphate <=> beta-D-Fructose 6-phosphate (R02740, EC 5.3.1.9). Catalysed by glucose-6-phosphate isomerase: pgi.
- D-Gluconic acid => 6-Phospho-D-gluconate. ATP + D-Gluconic acid <=> ADP + 6-Phospho-D-gluconate (R01737, EC 2.7.1.12). Catalysed by gluconokinase: HX109_13435.
- D-Glucono-1,5-lactone => D-Gluconic acid. D-Glucono-1,5-lactone + H2O <=> D-Gluconic acid (R01519, EC 3.1.1.17). Catalysed by gluconolactonase: HX109_13030.
- D-Ribose <=> D-Ribose 5-phosphate. ATP + D-Ribose <=> ADP + D-Ribose 5-phosphate (R01051, EC 2.7.1.15). Catalysed by ribokinase: rbsK (HX109_09700).
- alpha-D-Ribose 1-phosphate <=> D-Ribose 5-phosphate (R01057, EC 5.4.2.2). Catalysed by phosphoglucomutase: HX109_11550.
- beta-D-Glucose <=> D-Glucono-1,5-lactone. beta-D-Glucose + NAD+ <=> D-Glucono-1,5-lactone + NADH + H+ (R01520, EC 1.1.1.47). Catalysed by glucose 1-dehydrogenase: HX109_14765.
- beta-D-Glucose <=> D-Glucono-1,5-lactone. beta-D-Glucose + NADP+ <=> D-Glucono-1,5-lactone + NADPH + H+ (R01521, EC 1.1.1.47). Catalysed by glucose 1-dehydrogenase: HX109_14765.
- 2-Deoxy-D-ribose 5-phosphate <=> D-Glyceraldehyde 3-phosphate. 2-Deoxy-D-ribose 5-phosphate <=> D-Glyceraldehyde 3-phosphate + Acetaldehyde (R01066, EC 4.1.2.4). Catalysed by deoxyribose-phosphate aldolase: deoC (HX109_09710).
- Deoxyribose <=> 2-Deoxy-D-ribose 5-phosphate. 2-Deoxy-D-ribose 5-phosphate + ADP <=> Deoxyribose + ATP (R02750, EC 2.7.1.15). Catalysed by ribokinase: rbsK.
- D-Glucose => D-Glucono-1,5-lactone. D-Glucose + Ubiquinone <=> D-Glucono-1,5-lactone + Ubiquinol (R06620, EC 1.1.5.2). Catalysed by quinoprotein glucose dehydrogenase: HX109_03655.

Modules complete in this genome
- Pentose phosphate pathway (Pentose phosphate cycle) (M00004)
- PRPP biosynthesis, ribose-5P => PRPP (M00005)
- Pentose phosphate pathway, oxidative phase, glucose-6P => ribulose-5P (M00006)
- Pentose phosphate pathway, non-oxidative phase, fructose-6P => ribose-5P (M00007)
